Organism: Modicisalibacter muralis. Proteins placed by automatic annotation (unreviewed entries).

Sub-pathway: CMP-3-deoxy-D-manno-octulosonate from 3-deoxy-D-manno-octulosonate and CTP
Step 1 of 1: 3-deoxy-manno-octulosonate cytidylyltransferase (EC 2.7.7.38). Genes: kdsB (SAMN05661010_02089, A0A1G9LHB4)
  3-deoxy-alpha-D-manno-oct-2-ulosonate + CTP = CMP-3-deoxy-beta-D-manno-octulosonate + diphosphate [RHEA:23448]

Pathway: CMP-3-deoxy-D-manno-octulosonate biosynthesis (nucleotide-sugar biosynthesis) in Modicisalibacter muralis.
